Histidine metabolism - Myotis yumanensis (Yuma myotis)
KEGG pathway myum00340
Organism: Myotis yumanensis (Yuma myotis) (Eukaryotes > Animals > Mammals > Chiroptera)
The steps and any description are KEGG's general ones. This genome's genes are matched to them by orthology.
Class: Metabolism > Amino acid metabolism

## Histidine degradation, histidine => N-formiminoglutamate => glutamate (module M00045, complete in this genome)
1. L-Histidine => Urocanate. L-Histidine <=> Urocanate + Ammonia (R01168, EC 4.3.1.3). Catalysed by histidine ammonia-lyase: HAL (139005722).
2. Urocanate => 4-Imidazolone-5-propanoate. 4-Imidazolone-5-propanoate <=> Urocanate + H2O (R02914, EC 4.2.1.49). Catalysed by urocanate hydratase: UROC1 (139014627).
3. 4-Imidazolone-5-propanoate => N-Formimino-L-glutamate. 4-Imidazolone-5-propanoate + H2O <=> N-Formimino-L-glutamate (R02288, EC 3.5.2.7). Catalysed by imidazolonepropionase: AMDHD1 (139005721).
4. N-Formimino-L-glutamate => N-Formyl-L-glutamate. Reaction R02286. No gene is listed for this step.
5. N-Formyl-L-glutamate => L-Glutamate. Reaction R00525. No gene is listed for this step.
  Alternative to steps 4-5: N-Formimino-L-glutamate <=> L-Glutamate. 5-Formiminotetrahydrofolate + L-Glutamate <=> Tetrahydrofolate + N-Formimino-L-glutamate (R02287, EC 2.1.2.5). Catalysed by glutamate formiminotransferase / formiminotetrahydrofolate cyclodeaminase: FTCD (139002309).

## Further reactions
  N(pi)-Methyl-L-histidine => beta-Alanyl-N(pi)-methyl-L-histidine. ATP + N(pi)-Methyl-L-histidine + beta-Alanine <=> ADP + Orthophosphate + beta-Alanyl-N(pi)-methyl-L-histidine (R03286, EC 6.3.2.11). Catalysed by carnosine synthase: CARNS1 (139018812).
  beta-Alanyl-N(pi)-methyl-L-histidine => N(pi)-Methyl-L-histidine. beta-Alanyl-N(pi)-methyl-L-histidine + H2O <=> beta-Alanine + N(pi)-Methyl-L-histidine (R03288, EC 3.4.13.20). Catalysed by beta-Ala-His dipeptidase: CNDP1 (139013950).
  Imidazole-4-acetaldehyde => Imidazole-4-acetate. Imidazole-4-acetaldehyde + NAD+ + H2O <=> Imidazole-4-acetate + NADH + H+ (R04065, EC 1.2.1.3). Catalysed by aldehyde dehydrogenase (NAD+): ALDH3A2 (138994758), ALDH2 (138998171), ALDH16A1 (138999779), ALDH1B1 (139020997); aldehyde dehydrogenase family 9 member A1: ALDH9A1 (138996369); aldehyde dehydrogenase family 7 member A1: ALDH7A1 (139008848).
  N-Formyl-L-aspartate => L-Aspartate. N-Formyl-L-aspartate + H2O <=> Formate + L-Aspartate (R00526, EC 3.5.1.15). Catalysed by aspartoacylase: ASPA (138993642).
  L-Histidine => Carnosine. ATP + L-Histidine + beta-Alanine <=> ADP + Orthophosphate + Carnosine (R01164, EC 6.3.2.11). Catalysed by carnosine synthase: CARNS1.
  Carnosine => L-Histidine. Carnosine + H2O <=> beta-Alanine + L-Histidine (R01166, EC 3.4.13.18, 3.4.13.20). Catalysed by beta-Ala-His dipeptidase: CNDP1; cytosolic nonspecific dipeptidase: CNDP2 (139013949).
  L-Histidine => Histamine. L-Histidine <=> Histamine + CO2 (R01167, EC 4.1.1.22). Catalysed by histidine decarboxylase: HDC (139003129).
  Histamine => Imidazole-4-acetaldehyde. Histamine + Oxygen + H2O <=> Imidazole-4-acetaldehyde + Ammonia + Hydrogen peroxide (R02150, EC 1.4.3.22). Catalysed by diamine oxidase: 139016687, 139016688.
  Histamine => N-Methylhistamine. S-Adenosyl-L-methionine + Histamine <=> S-Adenosyl-L-homocysteine + N-Methylhistamine (R02155, EC 2.1.1.8). Catalysed by histamine N-methyltransferase: HNMT (139015712).
  N-Methylhistamine => Methylimidazole acetaldehyde. N-Methylhistamine + H2O + Oxygen <=> Methylimidazole acetaldehyde + Ammonia + Hydrogen peroxide (R04674, EC 1.4.3.22). Catalysed by diamine oxidase: 139016687, 139016688.
  Methylimidazole acetaldehyde => Methylimidazoleacetic acid. Methylimidazole acetaldehyde + NAD+ + H2O <=> Methylimidazoleacetic acid + NADH + H+ (R04996, EC 1.2.1.5). Catalysed by aldehyde dehydrogenase (NAD(P)+): ALDH3A1 (138994190), 139018824, ALDH3B1 (139018827).
  Carnosine => beta-Alanyl-N(pi)-methyl-L-histidine. S-Adenosyl-L-methionine + Carnosine <=> S-Adenosyl-L-homocysteine + beta-Alanyl-N(pi)-methyl-L-histidine (R02144, EC 2.1.1.22). Catalysed by carnosine N-methyltransferase: CARNMT1 (139021178).

## Modules complete in this genome
  Histidine degradation, histidine => N-formiminoglutamate => glutamate (M00045)
